A KEGG organism pathway
Organism: Treponema pallidum subsp. pallidum Nichols (Prokaryotes > Bacteria > Spirochaetota > Treponema)
Projected from a reference pathway through KEGG orthologs, so not all of it need apply to this organism.

Reactions:
  Glycine <=> L-Serine. 5,10-Methylenetetrahydrofolate + Glycine + H2O <=> Tetrahydrofolate + L-Serine (R00945, EC 2.1.2.1). Catalysed by glycine hydroxymethyltransferase: TP_0329.
  2-Phospho-D-glycerate <=> 3-Phospho-D-glycerate (R01518, EC 5.4.2.11). Catalysed by 2,3-bisphosphoglycerate-dependent phosphoglycerate mutase: TP_0168.

This pathway is Glycine, serine and threonine metabolism - Treponema pallidum subsp. pallidum Nichols.
KEGG pathway tpa00260
Class: Metabolism > Amino acid metabolism

Serine is derived from 3-phospho-D-glycerate, an intermediate of glycolysis, and glycine is derived from serine. Threonine is an essential amino acid, which animals cannot synthesize. In bacteria and plants, threonine is derived from aspartate.
